Pathway: Riboflavin metabolism - Pseudomonas donghuensis
KEGG pathway pdw00740
Organism: Pseudomonas donghuensis (Prokaryotes > Bacteria > other Gammaproteobacteria > Pseudomonas)
Projected from a reference pathway through KEGG orthologs, so not all of it need apply to this organism.
Class: Metabolism > Metabolism of cofactors and vitamins

## Riboflavin biosynthesis, plants and bacteria, GTP => riboflavin/FMN/FAD (module M00125, complete in this genome)
Step 1: GTP => 2,5-Diamino-6-(5-phospho-D-ribosylamino)pyrimidin-4(3H)-one. GTP + 4 H2O <=> Formate + 2,5-Diamino-6-(5-phospho-D-ribosylamino)pyrimidin-4(3H)-one + 2 Orthophosphate (R00425, EC 3.5.4.25). Catalysed by GTP cyclohydrolase II: ribA (BV82_3623), ribA (BV82_4983); 3,4-dihydroxy 2-butanone 4-phosphate synthase / GTP cyclohydrolase II: BV82_4989.
Step 2: 2,5-Diamino-6-(5-phospho-D-ribosylamino)pyrimidin-4(3H)-one => 5-Amino-6-(5'-phosphoribosylamino)uracil. 2,5-Diamino-6-(5-phospho-D-ribosylamino)pyrimidin-4(3H)-one + H2O <=> 5-Amino-6-(5'-phosphoribosylamino)uracil + Ammonia (R03459, EC 3.5.4.26). Catalysed by diaminohydroxyphosphoribosylaminopyrimidine deaminase / 5-amino-6-(5-phosphoribosylamino)uracil reductase: ribD (BV82_4991).
Step 3: 5-Amino-6-(5'-phosphoribosylamino)uracil => 5-Amino-6-(5'-phospho-D-ribitylamino)uracil. 5-Amino-6-(5'-phospho-D-ribitylamino)uracil + NADP+ <=> 5-Amino-6-(5'-phosphoribosylamino)uracil + NADPH + H+ (R03458, EC 1.1.1.193). Catalysed by diaminohydroxyphosphoribosylaminopyrimidine deaminase / 5-amino-6-(5-phosphoribosylamino)uracil reductase: ribD.
Step 4: 5-Amino-6-(5'-phospho-D-ribitylamino)uracil => 5-Amino-6-(1-D-ribitylamino)uracil. 5-Amino-6-(5'-phospho-D-ribitylamino)uracil + H2O <=> 5-Amino-6-(1-D-ribitylamino)uracil + Orthophosphate (R07280, EC 3.1.3.104). Catalysed by FMN hydrolase / 5-amino-6-(5-phospho-D-ribitylamino)uracil phosphatase: BV82_1570.
Step 5: New starting compound: D-Ribulose 5-phosphate => L-3,4-Dihydroxybutan-2-one 4-phosphate. D-Ribulose 5-phosphate <=> L-3,4-Dihydroxybutan-2-one 4-phosphate + Formate (R07281, EC 4.1.99.12). Catalysed by 3,4-dihydroxy 2-butanone 4-phosphate synthase: ribB (BV82_4973); 3,4-dihydroxy 2-butanone 4-phosphate synthase / GTP cyclohydrolase II: BV82_4989.
Step 6: 5-Amino-6-(1-D-ribitylamino)uracil + L-3,4-Dihydroxybutan-2-one 4-phosphate => 6,7-Dimethyl-8-(D-ribityl)lumazine. 5-Amino-6-(1-D-ribitylamino)uracil + L-3,4-Dihydroxybutan-2-one 4-phosphate <=> 6,7-Dimethyl-8-(D-ribityl)lumazine + 2 H2O + Orthophosphate (R04457, EC 2.5.1.78). Catalysed by 6,7-dimethyl-8-ribityllumazine synthase: BV82_0814, ribE (BV82_4988).
Step 7: 6,7-Dimethyl-8-(D-ribityl)lumazine => Riboflavin. 2 6,7-Dimethyl-8-(D-ribityl)lumazine <=> Riboflavin + 5-Amino-6-(1-D-ribitylamino)uracil (R00066, EC 2.5.1.9). Catalysed by riboflavin synthase: BV82_4990.
Step 8: Riboflavin => FMN. ATP + Riboflavin <=> ADP + FMN (R00549, EC 2.7.1.26). Catalysed by riboflavin kinase / FMN adenylyltransferase: ribF (BV82_4801).
Step 9: FMN => FAD. ATP + FMN <=> Diphosphate + FAD (R00161, EC 2.7.7.2). Catalysed by riboflavin kinase / FMN adenylyltransferase: ribF.

## Further reactions
  FMN => Riboflavin. FMN + H2O <=> Riboflavin + Orthophosphate (R00548, EC 3.1.3.102). Catalysed by FMN hydrolase / 5-amino-6-(5-phospho-D-ribitylamino)uracil phosphatase: BV82_1570.
  FMN => Reduced FMN. Reduced FMN + NAD+ <=> FMN + NADH + H+ (R05705, EC 1.5.1.36, 1.5.1.39). Catalysed by FMN reductase [NAD(P)H]: BV82_3628; 4-hydroxyphenylacetate 3-hydroxylase, reductase component: BV82_1424.
  Reduced FMN => Dimethylbenzimidazole. Reduced FMN + Oxygen <=> Dimethylbenzimidazole + D-Erythrose 4-phosphate + H2O (R09083, EC 1.13.11.79). Catalysed by 5,6-dimethylbenzimidazole synthase: bluB (BV82_4283).
  Dimethylallyl phosphate + Reduced FMN => Prenylated FMNH2. Dimethylallyl phosphate + Reduced FMN <=> Prenylated FMNH2 + Orthophosphate (R11225, EC 2.5.1.129). Catalysed by flavin prenyltransferase: ubiX (BV82_4949).
  FMN => Reduced FMN. Reduced FMN + NADP+ <=> FMN + NADPH + H+ (R05706, EC 1.5.1.38, 1.5.1.39). Catalysed by FMN reductase: ssuE (BV82_1673); FMN reductase [NAD(P)H]: BV82_3628.
  Riboflavin => Reduced riboflavin. Reduced riboflavin + NAD+ <=> Riboflavin + NADH + H+ (R09750, EC 1.5.1.36). Catalysed by 4-hydroxyphenylacetate 3-hydroxylase, reductase component: BV82_1424.
  FAD => FADH2. FADH2 + NAD+ <=> FAD + NADH + H+ (R09748, EC 1.5.1.36). Catalysed by 4-hydroxyphenylacetate 3-hydroxylase, reductase component: BV82_1424.
  Dimethylallyl diphosphate => Dimethylallyl phosphate. Dimethylallyl diphosphate + H2O <=> Dimethylallyl phosphate + Orthophosphate (R12896, EC 3.6.1.-). Catalysed by ADP-ribose diphosphatase: BV82_2747.

## Modules complete in this genome
  Riboflavin biosynthesis, plants and bacteria, GTP => riboflavin/FMN/FAD (M00125)
